Organism: Macaca mulatta

Receptors in cell-cell communication lists:
- CLSTN3: listed by ConnectomeDB2025; inferred from the human pair; PMID 32434929
- DAG1: listed by ConnectomeDB2025; inferred from the human pair; PMID 11470830
- LRRTM2: listed by ConnectomeDB2025; inferred from the human pair; PMID 20064387

Ligand: NRXN3